Ribosome 50S subunit in Candidatus Pristimantibacillus lignocellulolyticus

Genome GCA_023639215.1 (Bacilli); 33 of 33 orthologous groups present.

- RplA, Ribosomal protein L1 (COG0081): NAG76_08085 (URN96174.1, 230 aa)
- RplB, Ribosomal protein L2 (COG0090): NAG76_08170 (URN96191.1, 276 aa)
- RplC, Ribosomal protein L3 (COG0087): NAG76_08155 (URN96188.1, 207 aa)
- RplD, Ribosomal protein L4 (COG0088): NAG76_08160 (URN96189.1, 207 aa)
- RplE, Ribosomal protein L5 (COG0094): NAG76_08215 (URN96200.1, 180 aa)
- RplF, Ribosomal protein L6P/L9E (COG0097): NAG76_08230 (URN96203.1, 180 aa)
- RplI, Ribosomal protein L9 (COG0359): NAG76_06575 (URN95906.1, 147 aa)
- RplJ, Ribosomal protein L10 (COG0244): NAG76_08090 (URN96175.1, 167 aa)
- RplK, Ribosomal protein L11 (COG0080): NAG76_08080 (URN96173.1, 141 aa)
- RplL, Ribosomal protein L7/L12 (COG0222): NAG76_08095 (URN96176.1, 121 aa)
- RplM, Ribosomal protein L13 (COG0102): NAG76_08310 (URN96219.1, 145 aa)
- RplN, Ribosomal protein L14 (COG0093): NAG76_08205 (URN96198.1, 122 aa)
- RplO, Ribosomal protein L15 (COG0200): NAG76_08250 (URN96207.1, 146 aa)
- RplP, Ribosomal protein L16/L10AE (COG0197): NAG76_08190 (URN96195.1, 145 aa)
- RplQ, Ribosomal protein L17 (COG0203): NAG76_08300 (URN96217.1, 121 aa)
- RplR, Ribosomal protein L18 (COG0256): NAG76_08235 (URN96204.1, 122 aa)
- RplS, Ribosomal protein L19 (COG0335): NAG76_16230 (URN93368.1, 113 aa)
- RplT, Ribosomal protein L20 (COG0292): NAG76_13045 (URN92771.1, 119 aa)
- RplU, Ribosomal protein L21 (COG0261): NAG76_13750 (URN92906.1, 103 aa)
- RplV, Ribosomal protein L22 (COG0091): NAG76_08180 (URN96193.1, 111 aa)
- RplW, Ribosomal protein L23 (COG0089): NAG76_08165 (URN96190.1, 97 aa)
- RplX, Ribosomal protein L24 (COG0198): NAG76_08210 (URN96199.1, 117 aa)
- RplY, Ribosomal protein L25 (general stress protein Ctc) (COG1825): NAG76_00160 (URN94709.1, 181 aa)
- RpmA, Ribosomal protein L27 (COG0211): NAG76_13760 (URN92908.1, 103 aa)
- RpmB, Ribosomal protein L28 (COG0227): NAG76_15800 (URN93285.1, 62 aa)
- RpmC, Ribosomal protein L29 (COG0255): NAG76_08195 (URN96196.1, 66 aa)
- RpmD, Ribosomal protein L30/L7E (COG1841): NAG76_08245 (URN96206.1, 59 aa)
- RpmE, Ribosomal protein L31 (COG0254): NAG76_04605 (URN96766.1, 65 aa)
- RpmF, Ribosomal protein L32 (COG0333): NAG76_16140 (URN93351.1, 57 aa)
- RpmG, Ribosomal protein L33 (COG0267): NAG76_08065 (URN96170.1, 49 aa)
- RpmH, Ribosomal protein L34 (COG0230): NAG76_06805 (URN95945.1, 44 aa)
- RpmI, Ribosomal protein L35 (COG0291): NAG76_13040 (URN92770.1, 66 aa)
- RpmJ, Ribosomal protein L36 (COG0257): NAG76_08280 (URN96213.1, 37 aa)
